Redox homeostasis > ascorbate-based redox regulation > ascorbate metabolism > L-galactose biosynthesis pathway > L-galactono-1,4-lactone dehydrogenase (GLDH)
Saccharum spontaneum, MapMan bin assignment (PLAZA 5.0)

Identifier: 10.5.6.1.8
Parent bin: Redox homeostasis > ascorbate-based redox regulation > ascorbate metabolism > L-galactose biosynthesis pathway

Genes assigned to this bin (5):
- Sspon.05G0019790-1A
- Sspon.05G0019790-2B
- Sspon.05G0019790-3C
- Sspon.05G0019790-4D
- Sspon.05G0019800-1A
